Protein homeostasis > ubiquitin-proteasome system > 26S proteasome > 19S regulatory particle > base subcomplex > regulatory component RPT3
Physcomitrium patens, MapMan bin assignment (MapMan store resource 542)

Identifier: 19.2.5.2.1.3
Parent bin: Protein homeostasis > ubiquitin-proteasome system > 26S proteasome > 19S regulatory particle > base subcomplex

Genes assigned to this bin (4):
pp3c14_8440v3.1, pp3c14_12590v3.1, pp3c1_38560v3.1, pp3c2_1850v3.1
